One subsystem of EMBL GEMs Halomonas korlensis CGMCC 1 6981, a genome-scale metabolic model of Halomonas korlensis CGMCC 1 6981: 57 reactions and 68 genes.
The model file names no subsystems; reactions are grouped by the subsystem or pathway that their identifiers have in BiGG, VMH, KEGG or MetaCyc, so a group may be only a fragment of its pathway.

1. 2 Phosphoglycolate transport inout via proton symport
   H+ [extracellular space] + 2-Phosphoglycolate [extracellular space] ⇌ 2-Phosphoglycolate [cytosol] + H+ [cytosol]

2. 4-hydroxy-L-threonine transport
   4-Hydroxy-L-threonine [extracellular space] ⇌ 4-Hydroxy-L-threonine [periplasm]
   Genes: WP_089795094.1

3. L-alanine transport via ABC system
   ATP [cytosol] + H2O [cytosol] + L-Alanine [extracellular space] → ADP [cytosol] + L-Alanine [cytosol] + H+ [cytosol] + Phosphate [cytosol]
   Genes: WP_089793589.1 and WP_089793591.1 and WP_089793596.1 and WP_089794052.1 and WP_089795259.1

4. Calcium efflux  via ABC system, EC 3.6.3, 3.6.3.8
   ATP [cytosol] + Calcium [cytosol] + H2O [cytosol] → ADP [cytosol] + H+ [cytosol] + Phosphate [cytosol] + Calcium [extracellular space]
   Genes: WP_089791986.1

5. Cadminum transport out via antiport
   Cadmium [cytosol] + H+ [extracellular space] + Potassium [extracellular space] → H+ [cytosol] + Potassium [cytosol] + Cadmium [extracellular space]

6. Choline transport via ABC system
   ATP [cytosol] + H2O [cytosol] + Choline [extracellular space] → ADP [cytosol] + Choline [cytosol] + H+ [cytosol] + Phosphate [cytosol]
   Genes: WP_089796878.1 and WP_089796879.1 and WP_089796880.1 and WP_089796881.1

7. Citrate transport in via Zn complex
   Citrate [extracellular space] + H+ [extracellular space] + Zinc [extracellular space] → Citrate [cytosol] + H+ [cytosol] + Zinc [cytosol]

8. Cobalt (Co+2) transport via diffusion (extracellular to cytoplasm)
   Co2+ [cytosol] ⇌ Co2+ [extracellular space]
   Genes: WP_089797258.1

9. L-carnitine transport via ABC system
   ATP [cytosol] + H2O [cytosol] + L-Carnitine [extracellular space] → ADP [cytosol] + L-Carnitine [cytosol] + H+ [cytosol] + Phosphate [cytosol]

10. Chromate transport out via proton antiport
   H+ [extracellular space] + Chromate [cytosol] → H+ [cytosol] + Chromate [extracellular space]
   Genes: WP_089794468.1 or WP_089794470.1

11. Copper export via ATPase, EC 3.6.3.4
   ATP [cytosol] + Cu2+ [cytosol] + H2O [cytosol] → ADP [cytosol] + H+ [cytosol] + Phosphate [cytosol] + Cu2+ [extracellular space]
   Genes: WP_089797509.1

12. L cystine transport via ABC system
   ATP [cytosol] + H2O [cytosol] + L-Cystathionine [extracellular space] → ADP [cytosol] + L-Cystathionine [cytosol] + H+ [cytosol] + Phosphate [cytosol]

13. Diacetyl transport out via proton antiport
   H+ [extracellular space] + Diacetyl [cytosol] → H+ [cytosol] + Diacetyl [extracellular space]

14. D-alanine transport via proton symport
   D-Alanine [extracellular space] + H+ [extracellular space] ⇌ D-Alanine [cytosol] + H+ [cytosol]
   Genes: WP_089791921.1

15. D-serine transport via proton symport
   H+ [extracellular space] + D-Serine [extracellular space] ⇌ H+ [cytosol] + D-Serine [cytosol]
   Genes: WP_089791921.1

16. Iron (II) transport via ABC system
   ATP [cytosol] + H2O [cytosol] + Fe2+ [extracellular space] → ADP [cytosol] + Fe2+ [cytosol] + H+ [cytosol] + Phosphate [cytosol]
   Genes: WP_089797096.1

17. D-fructose transport via PEP:Pyr PTS
   Phosphoenolpyruvate [cytosol] + D-Fructose [extracellular space] → D-Fructose 1-phosphate [cytosol] + Pyruvate [cytosol]
   Genes: WP_089796981.1 or (WP_089793355.1 and WP_089793359.1)

18. Galactarate transport in via proton symport
   H+ [extracellular space] + D Galactarate [extracellular space] → H+ [cytosol] + D Galactarate [cytosol]

19. D-glucose transport via ABC system, EC 3.6.3.17
   ATP [cytosol] + H2O [cytosol] + D-Glucose [extracellular space] → ADP [cytosol] + D-Glucose [cytosol] + H+ [cytosol] + Phosphate [cytosol]
   Genes: WP_089796781.1 and WP_089796782.1 and WP_089796783.1

20. L-glutamine transport via ABC system, EC 3.6.3.21
   ATP [cytosol] + H2O [cytosol] + L-Glutamine [extracellular space] → ADP [cytosol] + L-Glutamine [cytosol] + H+ [cytosol] + Phosphate [cytosol]
   Genes: WP_089793723.1 and WP_089793726.1 and WP_089793860.1

21. Glycine betaine transport via ABC system
   ATP [cytosol] + H2O [cytosol] + Glycine betaine [extracellular space] → ADP [cytosol] + Glycine betaine [cytosol] + H+ [cytosol] + Phosphate [cytosol]
   Genes: (WP_089795175.1 and WP_089795177.1 and WP_089795247.1) or (WP_089796878.1 and WP_089796879.1 and WP_089796880.1 and WP_089796881.1)

22. Glycine betaine transport via proton symport, reversible
   Glycine betaine [extracellular space] + H+ [extracellular space] ⇌ Glycine betaine [cytosol] + H+ [cytosol]
   Genes: WP_089795281.1 or WP_089796922.1 or WP_089797707.1

23. Sn-Glycerol 3-phosphate transport via ABC system, EC 3.6.3.20
   ATP [cytosol] + H2O [cytosol] + Glycerol 3-phosphate [extracellular space] → ADP [cytosol] + Glycerol 3-phosphate [cytosol] + H+ [cytosol] + Phosphate [cytosol]
   Genes: WP_089796109.1 and WP_089796333.1 and WP_089796335.1

24. Hexadecanoate transport via proton symport
   H+ [periplasm] + Hexadecanoate (n-C16:0) [periplasm] → H+ [cytosol] + Hexadecanoate (n-C16:0) [cytosol]
   Genes: WP_089792313.1 or WP_089794807.1

25. Hexanesulfonate transport via ABC system
   ATP [cytosol] + H2O [cytosol] + Hexanesulfonate [extracellular space] → ADP [cytosol] + H+ [cytosol] + Phosphate [cytosol] + Hexanesulfonate [cytosol]

26. Mercury transport
   Hg2+ [extracellular space] ⇌ Hg2+ [cytosol]

27. L-isoleucine transport via ABC system
   ATP [cytosol] + H2O [cytosol] + L-Isoleucine [extracellular space] → ADP [cytosol] + H+ [cytosol] + L-Isoleucine [cytosol] + Phosphate [cytosol]
   Genes: WP_089793589.1 and WP_089793591.1 and WP_089793596.1 and WP_089794052.1 and WP_089795259.1

28. Potassium transport via uniport (facilitated diffusion)
   Potassium [extracellular space] → Potassium [cytosol]
   Genes: WP_089794780.1

29. L-leucine transport via ABC system
   ATP [cytosol] + H2O [cytosol] + L-Leucine [extracellular space] → ADP [cytosol] + H+ [cytosol] + L-Leucine [cytosol] + Phosphate [cytosol]
   Genes: WP_089793589.1 and WP_089793591.1 and WP_089793596.1 and WP_089794052.1 and WP_089795259.1

30. L lysine transport out via proton antiport reversible
   L-Lysine [cytosol] + H+ [extracellular space] → H+ [cytosol] + L-Lysine [extracellular space]
   Genes: WP_089794947.1

31. Malate HNa lactate antiporter
   L-Lactate [cytosol] + Sodium [cytosol] + 2 H+ [extracellular space] + L-Malate [extracellular space] → 2 H+ [cytosol] + L-Malate [cytosol] + L-Lactate [extracellular space] + Sodium [extracellular space]
   Genes: WP_089797646.1

32. Maltose transport via ABC system, EC 3.6.3.19
   ATP [cytosol] + H2O [cytosol] + Maltose [extracellular space] → ADP [cytosol] + H+ [cytosol] + Maltose [cytosol] + Phosphate [cytosol]
   Genes: WP_089796781.1 and WP_089796782.1 and WP_089796783.1

33. MALTHPabc
   ATP [cytosol] + H2O [cytosol] + Maltoheptaose [extracellular space] → ADP [cytosol] + H+ [cytosol] + Maltoheptaose [cytosol] + Phosphate [cytosol]
   Genes: WP_089796781.1 and WP_089796782.1 and WP_089796783.1

34. L-methionine transport via ABC system
   ATP [cytosol] + H2O [cytosol] + L-Methionine [extracellular space] → ADP [cytosol] + H+ [cytosol] + L-Methionine [cytosol] + Phosphate [cytosol]
   Genes: WP_089792113.1 and WP_089792115.1 and WP_089792117.1

35. Magnesium transport in/out via permease (no H+)
   Magnesium [extracellular space] → Magnesium [cytosol]
   Genes: WP_089792754.1 or WP_089795513.1 or WP_089797258.1

36. Manganese transport via ABC system, EC 3.6.3.35
   ATP [cytosol] + H2O [cytosol] + Mn2+ [extracellular space] → ADP [cytosol] + H+ [cytosol] + Mn2+ [cytosol] + Phosphate [cytosol]
   Genes: WP_089795903.1 and WP_089795905.1 and WP_089795907.1 and WP_089795909.1

37. NADH: quinone oxidoreductas, NQR-type
   4 H+ [cytosol] + Sodium [cytosol] + NADH [cytosol] + Ubiquinone-8 [cytosol] → NAD+ [cytosol] + Ubiquinol-8 [cytosol] + 3 H+ [periplasm] + Sodium [periplasm]
   Genes: WP_089792353.1 and WP_089792355.1 and WP_089792357.1 and WP_089792359.1 and WP_089792361.1 and WP_089792363.1

38. Sodium proton antiporter (H:NA is 2)
   Sodium [cytosol] + 2 H+ [extracellular space] → 2 H+ [cytosol] + Sodium [extracellular space]
   Genes: WP_089795757.1

39. Ammonia ireversible transport (periplasm)
   H+ [periplasm] + Ammonium [periplasm] → H+ [cytosol] + Ammonium [cytosol]
   Genes: WP_089797216.1

40. Nickel transport via ABC system, EC 3.6.3.24
   ATP [cytosol] + H2O [cytosol] + Nickel [extracellular space] → ADP [cytosol] + H+ [cytosol] + Nickel [cytosol] + Phosphate [cytosol]

41. Octadecanoate transport via proton symport
   H+ [periplasm] + Octadecanoate (n-C18:0) [periplasm] → H+ [cytosol] + Octadecanoate (n-C18:0) [cytosol]
   Genes: WP_089792510.1

42. Octadecenoate transport via proton symport
   H+ [periplasm] + Octadecenoate (n-C18:1) [periplasm] → H+ [cytosol] + Octadecenoate (n-C18:1) [cytosol]
   Genes: WP_089792510.1

43. Phosphate transport via ABC system, EC 3.6.3.27
   ATP [cytosol] + H2O [cytosol] + Phosphate [extracellular space] → ADP [cytosol] + H+ [cytosol] + 2 Phosphate [cytosol]
   Genes: WP_089792710.1

44. L-proline transport via ABC system
   ATP [cytosol] + H2O [cytosol] + L-Proline [extracellular space] → ADP [cytosol] + H+ [cytosol] + Phosphate [cytosol] + L-Proline [cytosol]
   Genes: WP_089795175.1 and WP_089795177.1 and WP_089795247.1

45. D-ribose transport via ABC system, EC 3.6.3.17
   ATP [cytosol] + H2O [cytosol] + D-Ribose [extracellular space] → ADP [cytosol] + H+ [cytosol] + Phosphate [cytosol] + D-Ribose [cytosol]
   Genes: WP_089796781.1 and WP_089796782.1 and WP_089796783.1

46. Sulfate transport in via proton symport
   H+ [extracellular space] + Sulfate [extracellular space] → H+ [cytosol] + Sulfate [cytosol]
   Genes: WP_089791661.1 or WP_089793204.1

47. Sulfur diffusion
   Sulfur [extracellular space] ⇌ Sulfur [cytosol]
   Genes: none (spontaneous)

48. Sulfate transport via ABC system, EC 3.6.3.25
   ATP [cytosol] + H2O [cytosol] + Sulfate [extracellular space] → ADP [cytosol] + H+ [cytosol] + Phosphate [cytosol] + Sulfate [cytosol]
   Genes: WP_089793082.1

49. Tartrate/succinate antiporter
   Succinate [cytosol] + L-tartrate [extracellular space] ⇌ L-tartrate [cytosol] + Succinate [extracellular space]
   Genes: WP_089792624.1

50. Trehalose  transport via ABC system
   ATP [cytosol] + H2O [cytosol] + Trehalose [extracellular space] → ADP [cytosol] + H+ [cytosol] + Phosphate [cytosol] + Trehalose [cytosol]
   Genes: WP_089796781.1 and WP_089796782.1 and WP_089796783.1

51. Thiosulfate transport via ABC system, EC 3.6.3.25
   ATP [cytosol] + H2O [cytosol] + Thiosulfate [extracellular space] → ADP [cytosol] + H+ [cytosol] + Phosphate [cytosol] + Thiosulfate [cytosol]
   Genes: WP_089793082.1

52. Uracil transport in via proton symport
   H+ [extracellular space] + Uracil [extracellular space] → H+ [cytosol] + Uracil [cytosol]
   Genes: WP_089792101.1 or WP_089796039.1 or WP_089797719.1

53. Urate permease
   H+ [extracellular space] + Urate [extracellular space] ⇌ H+ [cytosol] + Urate [cytosol]
   Genes: WP_089796055.1

54. L-valine transport via ABC system
   ATP [cytosol] + H2O [cytosol] + L-Valine [extracellular space] → ADP [cytosol] + H+ [cytosol] + Phosphate [cytosol] + L-Valine [cytosol]
   Genes: WP_089793589.1 and WP_089793591.1 and WP_089793596.1 and WP_089794052.1 and WP_089795259.1

55. Xanthine transport in via proton symport
   H+ [extracellular space] + Xanthine [extracellular space] → H+ [cytosol] + Xanthine [cytosol]
   Genes: WP_089796055.1

56. Nitrite transport in via proton symport, reversible
   H+ [extracellular space] + Nitrite [extracellular space] ⇌ H+ [cytosol] + Nitrite [cytosol]
   Genes: WP_089793955.1

57. Nitrate transport in via nitrite antiport
   Nitrite [cytosol] + Nitrate [extracellular space] → Nitrate [cytosol] + Nitrite [extracellular space]
   Genes: WP_089793955.1

Subsystem: Transport